Organism: Solanum lycopersicum
Source: MapMan bin assignment (PLAZA 5.0)

Genes assigned to this bin (1):
- LOC101246535 (probable protein phosphatase 2C 26)

MapMan bin: Photosynthesis > photophosphorylation > photosystem II > photosynthetic acclimation > regulatory phosphorylation > phosphatase (PBCP)
Identifier: 1.1.1.5.1.4
Parent bin: Photosynthesis > photophosphorylation > photosystem II > photosynthetic acclimation > regulatory phosphorylation
